A KEGG organism pathway
Organism: Micromonospora tulbaghiae (Prokaryotes > Bacteria > Actinomycetota > Micromonospora)
Derived from the reference map by orthology, which does not show that the pathway is active here.

## Reactions
* Succinate + Quinone => Fumarate + Hydroquinone. Quinone + Succinate <=> Hydroquinone + Fumarate (R02164, EC 1.3.5.1). Catalysed by succinate dehydrogenase flavoprotein subunit: sdhA (CSH63_14015), CSH63_30735; succinate dehydrogenase iron-sulfur subunit: CSH63_14020, CSH63_30730; succinate dehydrogenase cytochrome b subunit: CSH63_14010.
* Ubiquinone + NADH + H+ => Ubiquinol + NAD+. Ubiquinone + NADH + H+ + 4 H+ <=> Ubiquinol + NAD+ + 4 H+ (R11945, EC 7.1.1.2). Catalysed by NADH-quinone oxidoreductase subunit A: CSH63_21220, CSH63_23290; NADH-quinone oxidoreductase subunit B: CSH63_23285, CSH63_29600; NADH-quinone oxidoreductase subunit C: CSH63_23280, CSH63_29620; NADH-quinone oxidoreductase subunit D: CSH63_23275, CSH63_28025; NADH-quinone oxidoreductase subunit E: CSH63_23270; NADH-quinone oxidoreductase subunit F: CSH63_23265; NADH-quinone oxidoreductase subunit G: CSH63_23260; NADH-quinone oxidoreductase subunit H: CSH63_23255, CSH63_29625; NADH-quinone oxidoreductase subunit I: CSH63_23250, CSH63_29640; NADH-quinone oxidoreductase subunit J: CSH63_23245, CSH63_29645; NADH-quinone oxidoreductase subunit K: CSH63_23240, CSH63_29650; NADH-quinone oxidoreductase subunit L: CSH63_23235, CSH63_29655; NADH-quinone oxidoreductase subunit M: CSH63_23230, CSH63_29660; NADH-quinone oxidoreductase subunit N: CSH63_23225, CSH63_29665.

## Other genes on the map
* CSH63_10970: FAD-dependent oxidoreductase [K03885; EC 1.6.5.9]
* CSH63_19965: NAD(P)/FAD-dependent oxidoreductase [K03885; EC 1.6.5.9]
* CSH63_01870: (2Fe-2S)-binding protein [K03890; EC 7.1.1.8]
* CSH63_01875: cytochrome b [K03891; EC 7.1.1.8]
* CSH63_01865: cytochrome C [K03889; EC 7.1.1.8]
* CSH63_03025: protoheme IX farnesyltransferase [K02257; EC 2.5.1.141]
* CSH63_01835: cytochrome C oxidase subunit IV [K27109; EC 7.1.1.9]
* CSH63_01860: cytochrome B [K02276; EC 7.1.1.9]
* ctaD (CSH63_10735): cytochrome c oxidase subunit I [K02274; EC 7.1.1.9]
* ctaD (CSH63_18790): cytochrome c oxidase subunit I [K02274; EC 7.1.1.9]
* coxB (CSH63_01830): cytochrome c oxidase subunit II [K02275; EC 7.1.1.9]
* CSH63_03045: cytochrome B [K02259; EC 1.17.99.9]
* CSH63_09210: cytochrome ubiquinol oxidase subunit I [K00425; EC 7.1.1.7]
* CSH63_20495: cytochrome ubiquinol oxidase subunit I [K00425; EC 7.1.1.7]
* cydB (CSH63_09205): cytochrome d ubiquinol oxidase subunit II [K00426; EC 7.1.1.7]
* CSH63_20500: cytochrome D ubiquinol oxidase subunit II [K00426; EC 7.1.1.7]
* CSH63_31995: F0F1 ATP synthase subunit alpha [K02111; EC 7.1.2.2, 7.2.2.1]
* atpD (CSH63_32005): F0F1 ATP synthase subunit beta [K02112; EC 7.1.2.2, 7.2.2.1]
* CSH63_32000: F0F1 ATP synthase subunit gamma [K02115]
* CSH63_31990: F0F1 ATP synthase subunit delta [K02113]
* atpC (CSH63_32015): ATP synthase F1 subunit epsilon [K02114]
* atpB (CSH63_31975): ATP synthase F0 subunit A [K02108]
* CSH63_31985: F0F1 ATP synthase subunit B [K02109]
* CSH63_31980: F0F1 ATP synthase subunit C [K02110]
* CSH63_27865: inorganic pyrophosphatase [K01507; EC 3.6.1.1]
* CSH63_17550: RNA degradosome polyphosphate kinase [K00937; EC 2.7.4.1]

This pathway is Oxidative phosphorylation - Micromonospora tulbaghiae.
KEGG pathway mtua00190
Class: Metabolism > Energy metabolism

## Modules complete in this genome
* NADH:quinone oxidoreductase, prokaryotes (M00144)
* Cytochrome bc1 complex respiratory unit (M00151)
* Cytochrome c oxidase, prokaryotes (M00155)
* F-type ATPase, prokaryotes and chloroplasts (M00157)
